Organism: Avicennia marina
Source: MapMan bin assignment (PLAZA 5.0)

Genes assigned to this bin (1):
- MSTRG.19014

MapMan bin: Protein modification > glycosylation > N-linked glycosylation > dolichol-phosphate biosynthesis > dehydro-dolichyl diphosphate synthase (DPS)
Identifier: 18.1.1.1.2
Parent bin: Protein modification > glycosylation > N-linked glycosylation > dolichol-phosphate biosynthesis
